Inositol phosphate metabolism - Pantoea alhagi
KEGG pathway palh00562
Organism: Pantoea alhagi (Prokaryotes > Bacteria > Enterobacteria > Pantoea)
Genes are placed on KEGG's reference pathway by orthology. The organism may not use every step.
Class: Metabolism > Carbohydrate metabolism

Reactions
* 1D-myo-Inositol 3-phosphate => myo-Inositol. 1D-myo-Inositol 3-phosphate + H2O <=> myo-Inositol + Orthophosphate (R01187, EC 3.1.3.25). Catalysed by myo-inositol-1(or 4)-monophosphatase: B1H58_12425.
* Inositol 1-phosphate => myo-Inositol. Inositol 1-phosphate + H2O <=> myo-Inositol + Orthophosphate (R01185, EC 3.1.3.25). Catalysed by myo-inositol-1(or 4)-monophosphatase: B1H58_12425.
* myo-Inositol <=> 2,4,6/3,5-Pentahydroxycyclohexanone. myo-Inositol + NAD+ <=> 2,4,6/3,5-Pentahydroxycyclohexanone + NADH + H+ (R01183, EC 1.1.1.18). Catalysed by myo-inositol 2-dehydrogenase / D-chiro-inositol 1-dehydrogenase: B1H58_06295.
* 2,4,6/3,5-Pentahydroxycyclohexanone <=> 3D-3,5/4-Trihydroxycyclohexane-1,2-dione. 2,4,6/3,5-Pentahydroxycyclohexanone <=> 3D-3,5/4-Trihydroxycyclohexane-1,2-dione + H2O (R02782, EC 4.2.1.44). Catalysed by inosose dehydratase: B1H58_06285, B1H58_19020.
* 3D-3,5/4-Trihydroxycyclohexane-1,2-dione => 5-Deoxy-D-glucuronate. 3D-3,5/4-Trihydroxycyclohexane-1,2-dione + H2O <=> 5-Deoxy-D-glucuronate (R08603, EC 3.7.1.22). Catalysed by 3D-(3,5/4)-trihydroxycyclohexane-1,2-dione acylhydrolase (decyclizing): B1H58_06300.
* 5-Deoxy-D-glucuronate <=> 2-Deoxy-5-keto-D-gluconic acid (R08503, EC 5.3.1.30). Catalysed by 5-deoxy-glucuronate isomerase: B1H58_06315.
* 2-Deoxy-5-keto-D-gluconic acid => 2-Deoxy-5-keto-D-gluconic acid 6-phosphate. 2-Deoxy-5-keto-D-gluconic acid + ATP <=> 2-Deoxy-5-keto-D-gluconic acid 6-phosphate + ADP (R05661, EC 2.7.1.92). Catalysed by 5-dehydro-2-deoxygluconokinase: B1H58_06305.
* 3-Oxopropanoate => Acetyl-CoA. 3-Oxopropanoate + CoA + NAD+ <=> Acetyl-CoA + CO2 + NADH + H+ (R00705, EC 1.2.1.18, 1.2.1.27). Catalysed by malonate-semialdehyde dehydrogenase (acetylating) / methylmalonate-semialdehyde dehydrogenase: B1H58_06320.
* 3-Oxopropanoate => Acetyl-CoA. 3-Oxopropanoate + CoA + NADP+ <=> Acetyl-CoA + CO2 + NADPH + H+ (R00706, EC 1.2.1.18). Catalysed by malonate-semialdehyde dehydrogenase (acetylating) / methylmalonate-semialdehyde dehydrogenase: B1H58_06320.
* Glycerone phosphate => D-Glyceraldehyde 3-phosphate. D-Glyceraldehyde 3-phosphate <=> Glycerone phosphate (R01015, EC 5.3.1.1). Catalysed by triosephosphate isomerase (TIM): B1H58_08215.
* myo-Inositol 4-phosphate => myo-Inositol. myo-Inositol 4-phosphate + H2O <=> myo-Inositol + Orthophosphate (R01186, EC 3.1.3.25). Catalysed by myo-inositol-1(or 4)-monophosphatase: B1H58_12425.
* 1D-chiro-Inositol <=> 1-Keto-D-chiro-inositol. 1D-chiro-Inositol + NAD+ <=> 1-Keto-D-chiro-inositol + NADH + H+ (R09951, EC 1.1.1.369). Catalysed by myo-inositol 2-dehydrogenase / D-chiro-inositol 1-dehydrogenase: B1H58_06295.
* 1-Keto-D-chiro-inositol <=> 2,4,6/3,5-Pentahydroxycyclohexanone (R09952, EC 5.3.99.11). Catalysed by 2-keto-myo-inositol isomerase: B1H58_06325.
